Retinol metabolism in Seriola lalandi dorsalis

Class: Cofactor metabolism. Proteins placed by automatic annotation (unreviewed entries).

Member: NADP-retinol dehydrogenase (EC 1.1.1.300). Genes: ENSSLDG00000007098.1 (A0A3B4WY44)
  all-trans-retinol + NADP(+) = all-trans-retinal + NADPH + H(+) [RHEA:25033]
